Dimethylallyl diphosphate biosynthesis in Trichodelitschia bisporula

Class: Isoprenoid biosynthesis. Proteins placed by automatic annotation (unreviewed entries).

Sub-pathway: dimethylallyl diphosphate from isopentenyl diphosphate
Step 1 of 1: isopentenyl-diphosphate Delta-isomerase (EC 5.3.3.2). Genes: EJ06DRAFT_533910 (A0A6G1HLK3)
  isopentenyl diphosphate = dimethylallyl diphosphate [RHEA:23284]
